L-ascorbate biosynthesis in Streptomyces diastatochromogenes

Class: Cofactor biosynthesis. Proteins placed by automatic annotation (unreviewed entries).

Other members. Genes: BEK98_11585 (A0A233SMG3)
